Organism: Bordetella petrii DSM 12804, genome GCF_000067205.1 (Betaproteobacteria); 12 of 12 orthologous groups of one pathway present.

- ModA, ABC-type molybdate transport system, periplasmic component (COG0725): BPET_RS03655 (WP_012247740.1, 252 aa), BPET_RS09515 (WP_231852673.1, 236 aa), BPET_RS20095 (WP_012250850.1, 230 aa)
- ModB, ABC-type molybdate transport system, permease component (COG4149): BPET_RS03660 (WP_012247741.1, 225 aa)
- ModC, ABC-type molybdate transport system, ATPase component (COG4148): BPET_RS03665 (WP_231852651.1, 372 aa)
- MoaA, GTP 3',8-cyclase MoaA (COG2896; EC 4.1.99.22): BPET_RS18695 (WP_012250580.1, 370 aa), BPET_RS25275 (WP_012251810.1, 329 aa)
  GTP + AH2 + S-adenosyl-L-methionine = (8S)-3',8-cyclo-7,8-dihydroguanosine 5'-triphosphate + 5'-deoxyadenosine + L-methionine + A + H(+)
- MoaC, Molybdenum cofactor biosynthesis enzyme MoaC (COG0315; EC 4.6.1.17): BPET_RS18635 (WP_012250568.1, 162 aa)
  (8S)-3',8-cyclo-7,8-dihydroguanosine 5'-triphosphate = cyclic pyranopterin phosphate + diphosphate
- MoaE, Molybdopterin synthase catalytic subunit MoaE (COG0314; EC 2.8.1.12): BPET_RS18645 (WP_085970222.1, 162 aa)
  2 [molybdopterin-synthase sulfur-carrier protein]-C-terminal-Gly-aminoethanethioate + cyclic pyranopterin phosphate + H2O = molybdopterin + 2 [molybdopterin-synthase sulfur-carrier protein]-C-terminal Gly-Gly + 2 H(+)
- MoaD, Molybdopterin synthase sulfur carrier subunit MoaD (COG1977; EC 2.8.1.12): BPET_RS18640 (WP_012250569.1, 83 aa)
  2 [molybdopterin-synthase sulfur-carrier protein]-C-terminal-Gly-aminoethanethioate + cyclic pyranopterin phosphate + H2O = molybdopterin + 2 [molybdopterin-synthase sulfur-carrier protein]-C-terminal Gly-Gly + 2 H(+)
- MobA, Molybdopterin-guanine dinucleotide biosynthesis protein A (COG0746; EC 2.7.7.77): BPET_RS23630 (WP_012251494.1, 196 aa)
  Mo-molybdopterin + GTP + H(+) = Mo-molybdopterin guanine dinucleotide + diphosphate
- MobB, Molybdopterin-guanine dinucleotide biosynthesis adapter protein (COG1763): BPET_RS23640 (WP_012251496.1, 179 aa)
- ThiF, Molybdopterin biosynthesis adenylyltransferase (COG0476; EC 2.7.7.80): BPET_RS23755 (WP_012251517.1, 252 aa)
  [molybdopterin-synthase sulfur-carrier protein]-C-terminal Gly-Gly + ATP + H(+) = [molybdopterin-synthase sulfur-carrier protein]-C-terminal Gly-Gly-AMP + diphosphate
- MoeA, Molybdopterin Mo-transferase (COG0303; EC 2.10.1.1): BPET_RS18655 (WP_041864177.1, 401 aa), BPET_RS23635 (WP_012251495.1, 430 aa)
  adenylyl-molybdopterin + molybdate = Mo-molybdopterin + AMP + H(+)
- MoaB, Molybdopterin adenylyltransferase MoaB/MogA (COG0521; EC 2.7.7.75): BPET_RS18340 (WP_012250510.1, 211 aa), BPET_RS18650 (WP_012250571.1, 173 aa)
  molybdopterin + ATP + H(+) = adenylyl-molybdopterin + diphosphate

Pathway or system: Molybdopterin biosynthesis.
